# Basal transcription factors - Sinocyclocheilus rhinocerous
KEGG pathway srx03022
Organism: Sinocyclocheilus rhinocerous (Eukaryotes > Animals > Fishes > Cypriniformes)
The steps and any description are KEGG's general ones. This genome's genes are matched to them by orthology.
Class: Genetic Information Processing > Transcription

[Genes]
107720222: cyclin-dependent kinase 7 [K02202; EC 2.7.11.22, 2.7.11.23]
107756278: cyclin-dependent kinase 7-like [K02202; EC 2.7.11.22, 2.7.11.23]
107723755: TATA box-binding protein-like protein 1 [K03120]
tbp (107725488): TATA-box-binding protein [K03120]
tbpl2 (107729258): TATA box-binding protein-like protein 2 isoform X1 [K03120]
107743526: TATA-box-binding protein-like [K03120]
107756392: TATA box-binding protein-like protein 1 isoform X1 [K03120]
107741436: transcription initiation factor IIA subunit 2 [K03123]
107746351: transcription initiation factor TFIID subunit 1-like isoform X1 [K03125; EC 2.3.1.48, 2.7.11.1]
107757541: transcription initiation factor TFIID subunit 1-like [K03125; EC 2.3.1.48, 2.7.11.1]
107755488: transcription initiation factor TFIID subunit 12-like [K03126]
taf13 (107737710): transcription initiation factor TFIID subunit 13 [K03127]
107711809: LOW QUALITY PROTEIN: transcription initiation factor TFIID subunit 2-like [K03128]
taf2 (107757441): transcription initiation factor TFIID subunit 2 [K03128]
107712581: transcription initiation factor TFIID subunit 4-like isoform X1 [K03129]
107716705: transcription initiation factor TFIID subunit 4-like [K03129]
107739281: transcription initiation factor TFIID subunit 4-like isoform X1 [K03129]
107753653: transcription initiation factor TFIID subunit 4-like [K03129]
taf5 (107706771): transcription initiation factor TFIID subunit 5 [K03130]
taf5l (107729915): transcription initiation factor TFIID subunit 5 [K03130]
107746126: transcription initiation factor TFIID subunit 5 [K03130]
107724842: transcription initiation factor TFIID subunit 7 [K03132]
taf11 (107709240): transcription initiation factor TFIID subunit 11 [K03135]
107737737: general transcription factor IIF subunit 1-like isoform X1 [K03138]
gtf2h1 (107724658): LOW QUALITY PROTEIN: general transcription factor IIH subunit 1 [K03141]
gtf2h2 (107744463): general transcription factor IIH subunit 2-like protein [K03142]
107752507: general transcription factor IIH subunit 2-like [K03142]
107728160: general transcription factor IIH subunit 3-like isoform X1 [K03143]
gtf2h3 (107740007): general transcription factor IIH subunit 3-like [K03143]
gtf2h4 (107754830): general transcription factor IIH subunit 4 [K03144]
107720191: cyclin-H-like [K06634]
107753181: cyclin-H-like isoform X1 [K06634]
mnat1 (107707092): CDK-activating kinase assembly factor MAT1-like [K10842]
107757134: CDK-activating kinase assembly factor MAT1-like [K10842]
107705543: TFIIH basal transcription factor complex helicase XPB subunit-like isoform X1 [K10843; EC 5.6.2.4]
107706662: TFIIH basal transcription factor complex helicase XPB subunit isoform X1 [K10843; EC 5.6.2.4]
107718279: TFIIH basal transcription factor complex helicase XPD subunit-like [K10844; EC 5.6.2.3]
ercc2 (107743694): TFIIH basal transcription factor complex helicase XPD subunit [K10844; EC 5.6.2.3]
107721375: general transcription factor IIH subunit 5-like [K10845]
gtf2h5 (107737323): general transcription factor IIH subunit 5 [K10845]
taf3 (107728511): transcription initiation factor TFIID subunit 3 [K14650]
107748456: transcription initiation factor TFIID subunit 3 [K14650]
